Cyanoamino acid metabolism - Mycolicibacterium gadium
KEGG pathway mgad00460
Organism: Mycolicibacterium gadium (Prokaryotes > Bacteria > Actinomycetota > Mycolicibacterium)
Projected from a reference pathway through KEGG orthologs, so not all of it need apply to this organism.
Class: Metabolism > Metabolism of other amino acids

## Reactions
* L-Asparagine => L-Aspartate. L-Asparagine + H2O <=> L-Aspartate + Ammonia (R00485, EC 3.5.1.1). Catalysed by L-asparaginase: ansA (MGAD_11480).
* 3-Cyano-L-alanine => gamma-Glutamyl-beta-cyanoalanine. 3-Cyano-L-alanine + L-Glutamate <=> gamma-Glutamyl-beta-cyanoalanine + H2O (R03970, EC 2.3.2.2). Catalysed by gamma-glutamyltranspeptidase / glutathione hydrolase: ggt (MGAD_12280).
* 3-Aminopropiononitrile => gamma-Glutamyl-beta-aminopropiononitrile. 3-Aminopropiononitrile + L-Glutamate <=> gamma-Glutamyl-beta-aminopropiononitrile + H2O (R03971, EC 2.3.2.2). Catalysed by gamma-glutamyltranspeptidase / glutathione hydrolase: ggt.
* Dhurrin => (S)-4-Hydroxymandelonitrile. Dhurrin + H2O <=> (S)-4-Hydroxymandelonitrile + beta-D-Glucose (R10035, EC 3.2.1.21). Catalysed by beta-glucosidase: MGAD_39640.
* Glycine <=> L-Serine. 5,10-Methylenetetrahydrofolate + Glycine + H2O <=> Tetrahydrofolate + L-Serine (R00945, EC 2.1.2.1). Catalysed by glycine hydroxymethyltransferase: glyA (MGAD_29730).
* Prunasin => Mandelonitrile. Prunasin + H2O <=> Mandelonitrile + D-Glucose (R02558, EC 3.2.1.21). Catalysed by beta-glucosidase: MGAD_39640.
* Amygdalin => Prunasin. Prunasin + D-Glucose <=> Amygdalin + H2O (R02985, EC 3.2.1.21). Catalysed by beta-glucosidase: MGAD_39640.
* Lotaustralin => (2R)-2-Hydroxy-2-methylbutanenitrile. Lotaustralin + H2O <=> (2R)-2-Hydroxy-2-methylbutanenitrile + beta-D-Glucose (R10039, EC 3.2.1.21). Catalysed by beta-glucosidase: MGAD_39640.
* Linamarin => Acetone cyanohydrin. Linamarin + H2O <=> Acetone cyanohydrin + beta-D-Glucose (R10040, EC 3.2.1.21). Catalysed by beta-glucosidase: MGAD_39640.
